Organism: Pseudidiomarina planktonica. Proteins placed by automatic annotation (unreviewed entries).

Sub-pathway: isocitrate from oxaloacetate
Step 1 of 2: citrate synthase (unknown stereospecificity) (EC 2.3.3.16); citrate (Si)-synthase (EC 2.3.3.1). Genes: SAMN06297229_1464 (A0A1Y6EYQ8)
  oxaloacetate + acetyl-CoA + H2O = citrate + CoA + H(+) [RHEA:16845]
Step 1 of 2: citrate synthase (unknown stereospecificity) (EC 2.3.3.16); citrate (Si)-synthase (EC 2.3.3.1); 2-methylcitrate synthase (EC 2.3.3.5). Genes: SAMN06297229_1276 (A0A1Y6EW37)
  oxaloacetate + acetyl-CoA + H2O = citrate + CoA + H(+) [RHEA:16845]
  propanoyl-CoA + oxaloacetate + H2O = (2S,3S)-2-methylcitrate + CoA + H(+) [RHEA:23780]
Step 2 of 2: aconitate hydratase (EC 4.2.1.3); 2-methylisocitrate dehydratase (EC 4.2.1.99). Genes: SAMN06297229_0499 (A0A1Y6ELD9), SAMN06297229_1490 (A0A1Y6F1E3)
  citrate = D-threo-isocitrate [RHEA:10336]
  (2S,3R)-3-hydroxybutane-1,2,3-tricarboxylate = 2-methyl-cis-aconitate + H2O [RHEA:17941]

Sub-pathway: succinate from succinyl-CoA (ligase route)
Step 1 of 1: succinate--CoA ligase (ADP-forming) (EC 6.2.1.5); succinate--CoA ligase (GDP-forming) (EC 6.2.1.4). Genes: sucD (SAMN06297229_1456, A0A1Y6EUD4), sucC (SAMN06297229_1457, A0A1Y6F076)
  succinate + ATP + CoA = succinyl-CoA + ADP + phosphate [RHEA:17661]
  GTP + succinate + CoA = succinyl-CoA + GDP + phosphate [RHEA:22120]

Sub-pathway: fumarate from succinate (eukaryal route)
Step 1 of 1: succinate dehydrogenase (EC 1.3.5.1). Genes: SAMN06297229_1461 (A0A1Y6ETX5)
  a quinone + succinate = fumarate + a quinol [RHEA:40523]

Sub-pathway: (S)-malate from fumarate
Step 1 of 1: fumarate hydratase (EC 4.2.1.2). Genes: fumC (SAMN06297229_0929, A0A1Y6END1)
  (S)-malate = fumarate + H2O [RHEA:12460]

Not placed at a step:
Other members. Genes: SAMN06297229_1462 (A0A1Y6EY52)

Pathway: tricarboxylic acid cycle (carbohydrate metabolism) in Pseudidiomarina planktonica.
